# Cellular respiration > oxidative phosphorylation > cytochrome c oxidase complex > core components > component COX5c

Organism: Fragaria vesca
Source: MapMan bin assignment (PLAZA 5.0)

Genes assigned to this bin (2):
- FvH4_5g39150
- FvH4_6g51092

Identifier: 2.4.5.1.5
Parent bin: Cellular respiration > oxidative phosphorylation > cytochrome c oxidase complex > core components
